Pathway: Thiamine metabolism - Campylobacter bilis
KEGG pathway cbii00730
Organism: Campylobacter bilis (Prokaryotes > Bacteria > Campylobacterota > Campylobacter)
The steps and any description are KEGG's general ones. This genome's genes are matched to them by orthology.
Only part of this genome's gene assignments is listed here.
Class: Metabolism > Metabolism of cofactors and vitamins

Reactions:
  Sulfur-carrier protein => Adenylyl-[sulfur-carrier protein]. Sulfur-carrier protein + ATP <=> Adenylyl-[sulfur-carrier protein] + Diphosphate (R07459, EC 2.7.7.73). Catalysed by sulfur carrier protein ThiS adenylyltransferase: thiF (ACEN41_04515).
  L-Tyrosine => Iminoglycine. L-Tyrosine + S-Adenosyl-L-methionine + Reduced acceptor <=> Iminoglycine + 4-Cresol + 5'-Deoxyadenosine + L-Methionine + Acceptor (R10246, EC 4.1.99.19). Catalysed by 2-iminoacetate synthase: thiH (ACEN41_04495).
  Aminoimidazole ribotide => 4-Amino-2-methyl-5-(phosphooxymethyl)pyrimidine. Aminoimidazole ribotide + S-Adenosyl-L-methionine <=> 4-Amino-2-methyl-5-(phosphooxymethyl)pyrimidine + 5'-Deoxyadenosine + L-Methionine + Formate + CO (R03472, EC 4.1.99.17). Catalysed by phosphomethylpyrimidine synthase: thiC (ACEN41_01765).
  D-Glyceraldehyde 3-phosphate + Pyruvate => 1-Deoxy-D-xylulose 5-phosphate. Pyruvate + D-Glyceraldehyde 3-phosphate <=> 1-Deoxy-D-xylulose 5-phosphate + CO2 (R05636, EC 2.2.1.7). Catalysed by 1-deoxy-D-xylulose-5-phosphate synthase: dxs (ACEN41_01130).
